EMBL GEMs Pleomorphomonas koreensis DSM 23070: Central Metabolism
Organism: Pleomorphomonas koreensis DSM 23070
3 reactions and 5 genes.
The model file names no subsystems; reactions are grouped by the subsystem or pathway that their identifiers have in BiGG, VMH, KEGG or MetaCyc, so a group may be only a fragment of its pathway.

- FAD + Glycerol 3-phosphate -> Dihydroxyacetone phosphate + FADH2 in the cytosol. Glycerol-3-phosphate dehydrogenase (FAD) (EC 1.1.99.5), encoded by WP_026783417.1.
- Myo-Inositol + NAD+ -> H+ + NADH + 2-Inosose in the cytosol. Inositol 2-dehydrogenase (EC 1.1.1.18), encoded by WP_026782350.1 or WP_026782390.1 or WP_026785080.1.
- ATP + Phosphate + Pyruvate -> AMP + H+ + Phosphoenolpyruvate + Diphosphate in the cytosol. Pyruvate,phosphate dikinase. (EC 2.7.9.1), encoded by WP_026782979.1.